Purine nucleoside salvage in Limnoglobus roseus

Class: Purine metabolism. Proteins placed by automatic annotation (unreviewed entries).

Other members. Genes: PX52LOC_03116 (A0A5C1ADT5), PX52LOC_08107 (A0A5C1ANJ9)
